Tetrahydrofolate biosynthesis in Pseudodesulfovibrio profundus

Class: Cofactor biosynthesis. Proteins placed by automatic annotation (unreviewed entries).

Sub-pathway: 7,8-dihydrofolate from 2-amino-4-hydroxy-6-hydroxymethyl-7,8-dihydropteridine diphosphate and 4-aminobenzoate
Step 1 of 2: dihydropteroate synthase (EC 2.5.1.15). Genes: folP (DPRO_1189, A0A2C8F7S1)
  (7,8-dihydropterin-6-yl)methyl diphosphate + 4-aminobenzoate = 7,8-dihydropteroate + diphosphate [RHEA:19949]

Not placed at a step:
Other members. Genes: DPRO_0413 (A0A2C8F4J8)
